γ-glutamyl cycle

Organism: Brassica oleracea var. oleracea
Source: Boleracea_oleraceaCyc enzyme list, placed on PMN pathways by enzyme name (computationally predicted pathway/genome database)

Steps:
1. L-cysteinylglycine + H2O => L-cysteine + glycine (EC 3.4.13.18; RXN-6622)
   no enzyme is linked to this step in the database
   follows step 5
2. 5-oxo-L-proline + 2 H2O + ATP => H+ + L-glutamate + phosphate + ADP (EC 3.5.2.9; 5-OXOPROLINASE-ATP-HYDROLYSING-RXN)
   enzyme: 5-oxoprolinase, encoded by Bo6g058710
   follows step 6
[glutathione biosynthesis]
3. L-glutamate + L-cysteine + ATP => γ-L-glutamyl-L-cysteine + ADP + phosphate + H+ (EC 6.3.2.2; GLUTCYSLIG-RXN)
   no enzyme is linked to this step in the database
4. glycine + γ-L-glutamyl-L-cysteine + ATP => glutathione + ADP + phosphate + H+ (EC 6.3.2.3; GLUTATHIONE-SYN-RXN)
   enzyme: glutathione synthetase, encoded by Bo5g079880, Bo6g111120, Bo9g010330, Bo7g093510
5. glutathione + a proteinogenic amino acid => an α-(γ-L-glutamyl)-L-amino acid + L-cysteinylglycine (EC 2.3.2.2; RXN-6601)
   enzyme: gamma-glutamyltranspeptidase, encoded by Bo9g058880, Bo9g009390, Bo3g153980, Bo7g119060, Bo5g039420, Bo3g151350, Bo7g056210, Bo1g002720, Bo28027s010, Bo7g113620, Bo7g113630, Bo6g106920, Bo6g112170, Bo3g151360, Bo2g064640, Bo7g113640, Bo30984s010, Bo2g064650, Bo1g002700, Bo7g119050, Bo11431s010, Bo8g073730, Bo9g009410
6. an α-(γ-L-glutamyl)-L-amino acid => an L-amino acid + 5-oxo-L-proline (EC 4.3.2.9; GAMMA-GLUTAMYLCYCLOTRANSFERASE-RXN)
   no enzyme is linked to this step in the database

Genes (28): Bo6g058710, Bo5g079880, Bo6g111120, Bo9g010330, Bo7g093510, Bo9g058880, Bo9g009390, Bo3g153980, Bo7g119060, Bo5g039420, Bo3g151350, Bo7g056210, Bo1g002720, Bo28027s010, Bo7g113620, Bo7g113630, Bo6g106920, Bo6g112170, Bo3g151360, Bo2g064640, Bo7g113640, Bo30984s010, Bo2g064650, Bo1g002700, Bo7g119050, Bo11431s010, Bo8g073730, Bo9g009410

Identifier: PWY-4041
Synonyms: glutathione metabolism
Pathway class: Reductant Biosynthesis
Sub-pathways: glutathione biosynthesis
Evidence in the reference record: computational

Summary (from the reference record of this pathway):
General background: The γ-glutamyl cycle has long been regarded as a glutathione-dependent amino acid transport system across membranes into cells such as L-cysteine, L-methionine, and L-glutamine [PMID 5274454]. Others have considered the cycle as a producer of extracellular signals, i.e. gamma-glutamyl amino acids, that are converted, for example to 5-oxoproline, which activates uptake and/or metabolism of amino acids [PMID 2575355]. In either case it has been demonstrated that the γ-glutamyl cycle links the intracellular glutathione biosynthesis and the consumption of glutathione, which represents the major thiol and reductant in eukaryotic organisms. About the pathway: The first step in the cycle comprises the formation of γ-glutamyl amino acids by cleaving the γ-peptide bond between glutamate and cysteine. The enzyme(s), i.e. γ-glutamyltransferase (GGT - syn. γ-glutamyl transpeptidase, EC 2.3.2.2) has been identified and partially characterized in Arabidopsis thaliana. It has been shown that the two identified genes encoding GGT are differentially expressed indicating variant functions in special tissues [PMID 17316175]. The following steps catalyzed by γ-glutamylcyclotransferase and 5-oxoprolinase producing 5-oxoproline and L-glutamate, respectively. Those enzymes have not yet been characterized in Arabidopsis, but have been shown to be present in plants [PMID 9601076] [PMID 7445678] [PMID 16660609] [PMID 11302195]. The final steps to close the cycle are carried out by glutamate-cysteine ligase and glutathione-synthase. The formation of the amide linkage between cycsteine and glutamate is catalyzed by the glutamate-cysteine ligase; the reaction has been regarded as rate-limiting step in the formation of glutathione and was characterized in Arabidopsis thaliana [PMID 1112810] [PMID 7937837]. Glutathione synthetase is a physiological dimer and catalyzes the ATP-dependent conversion of L-γ-glutamylcysteine to glutathione. The enzyme has been found and characterized in Arabidopsis confirming its molecular function by recombinant expressed protein and functional complementation of glutathione synthase deficient heterologous organisms [PMID 8612643] [PMID 8914526] [PMID 15302873].
